1,6-anhydro-N-acetylmuramate degradation in Kosakonia oryziphila

Class: Amino-sugar metabolism. Proteins placed by automatic annotation (unreviewed entries).

Member: anhydro-N-acetylmuramic acid kinase (EC 2.7.1.170). Genes: anmK (GA0061070_103348, A0A1C4F9X9)
  1,6-anhydro-N-acetyl-beta-muramate + ATP + H2O = N-acetyl-D-muramate 6-phosphate + ADP + H(+) [RHEA:24952]
Member: N-acetylmuramic acid 6-phosphate etherase (EC 4.2.1.126). Genes: murQ (GA0061070_100113, A0A1C3YT59), murQ (GA0061070_103037, A0A1C4F283)
  N-acetyl-D-muramate 6-phosphate + H2O = N-acetyl-D-glucosamine 6-phosphate + (R)-lactate [RHEA:26410]
